EMBL GEMs Aequorivita viscosa CGMCC 1 11023: genome-scale metabolic model of Aequorivita viscosa CGMCC 1 11023
Built automatically with CarveMe from the RefSeq genome (Machado et al. 2018, PMID 30192979).

The model has 1292 reactions, 970 metabolites and 504 genes. Metabolites by compartment: cytosol 721, periplasm 138, extracellular space 111.
The model file names no subsystems; reactions are grouped by the subsystem or pathway that their identifiers have in BiGG, VMH, KEGG or MetaCyc, so a group may be only a fragment of its pathway.

Subsystems (reactions, genes):
- Exchange and demand reactions: 112, 0
- Cell Envelope Biosynthesis: 110, 39
- Cofactor and Prosthetic Group Biosynthesis: 103, 91
- Glycerophospholipid metabolism: 100, 9
- Nucleotide Salvage Pathway: 92, 40
- Transport, Inner Membrane: 63, 12
- Transport, Outer Membrane Porin: 54, 4
- Transport: 45, 21
- Alternate Carbon Metabolism: 44, 40
- Membrane Lipid Metabolism: 42, 25
- Murein Recycling: 31, 15
- Transport, extracellular: 29, 10
- Purine and Pyrimidine Biosynthesis: 22, 20
- Methionine Metabolism: 22, 15
- Arginine and proline metabolism: 21, 15
- Glycolysis / Gluconeogenesis: 20, 22
- Tyrosine, Tryptophan, and Phenylalanine Metabolism: 20, 12
- Inorganic Ion Transport and Metabolism: 18, 15
- Lysine metabolism: 16, 8
- Reactions with no subsystem: 15, 10
- Lipopolysaccharide Biosynthesis / Recycling: 15, 16
- Aromatic Compound degradation: 14, 3
- Folate Metabolism: 12, 8
- Citric Acid Cycle: 11, 12
- Murein Biosynthesis: 10, 6
- Cysteine Metabolism: 10, 20
- Threonine and Lysine Metabolism: 10, 8
- Membrane Metabolism: 10, 0
- Glycine and Serine Metabolism: 9, 8
- Valine, leucine, and isoleucine metabolism: 8, 6
- 4 hydroxyphenylacetate catabolism: 7, 2
- Transport, Outer Membrane: 7, 2
- Lipids: 7, 6
- Pentose phosphate pathway: 7, 7
- NAD Metabolism: 7, 7
- PHAs Metabolism: 6, 0
- Alanine and Aspartate Metabolism: 6, 8
- Oxidative Phosphorylation: 6, 11
- Tyrosine metabolism: 5, 4
- Nitrogen metabolism: 5, 2
- Histidine metabolism: 5, 5
- Glutamate metabolism: 5, 5
- Amino acids and related molecules: 5, 3
- Lysine biosynthesis: 4, 3
- Nucleotide Metabolism: 4, 4
- Energy Metabolism: 4, 1
- Pyrimidine metabolism: 4, 3
- Valine, leucine and isoleucine degradation: 4, 2
- Fatty acid synthesis: 4, 2
- Anaplerotic Reactions: 4, 5
- Pyruvate metabolism: 3, 3
- Riboflavin metabolism: 3, 3
- TCA cycle: 3, 6
- Amino Acid Metabolism: 3, 2
- Purine metabolism: 3, 2
- Sulfur metabolism: 3, 1
- Sterol Biosynthesis: 3, 1
- Central Metabolism: 3, 5
- Galactose metabolism: 3, 0
- Glycine, serine, alanine, and threonine metabolism: 3, 2
- Methylglyoxal Metabolism: 3, 2
- Fatty Acid Degradation: 2, 2
- Vitamins and Cofactor Biosynthesis: 2, 2
- Propanoate metabolism: 2, 2
- Nucleotides and nucleic acids: 2, 2
- Nucleotides: 2, 3
- Respiratory chain: 2, 1
- Butanoate metabolism: 2, 3
- cyanophycin metabolism: 2, 2
- Membrane bioenergetics: 2, 1
- Other Amino Acid Metabolism: 2, 2
- Folate biosynthesis: 2, 2
- Polyprenyl Metabolism: 2, 1
- Fatty acid activation: 2, 1
- Fatty Acid Metabolism: 2, 0
- Carbohydrates and related molecules: 2, 0
- Biomass and maintenance functions: 2, 3
- Gluconeogenesis: 2, 1
- Respiration: 2, 2
- Pentose and glucuronate interconversions: 2, 0
- Ubiquinone and other terpenoid-quinone biosynthesis: 1, 1
- Benzoate degradation: 1, 1
- Aminosugars metabolism: 1, 0
- IMP Biosynthesis: 1, 2
- Tryptophan metabolism: 1, 1
- Phenylalanine, tyrosine and tryptophan biosynthesis: 1, 2
- ROS Detoxification: 1, 1
- Phenylacetyl-CoA pathway: 1, 3
- Pyrimidine catabolism: 1, 1
- Glycine, serine and threonine metabolism: 1, 0
- One carbon pool by folate: 1, 2
- Putative Transporters: 1, 0
- Glycerolipid metabolism: 1, 1
- Calvin cycle/Pentose phosphate pathway: 1, 0
- Terpenoid backbone biosynthesis: 1, 1
- Fatty acid elongation: 1, 2
- Nicotinate and nicotinamide metabolism: 1, 1
- Other: 1, 0
- Nitrite metabolism: 1, 1
- Glutathione metabolism: 1, 0
- Photorespiration/Glyoxylate Degredation: 1, 0
- Phenylalanine metabolism: 1, 5
- Vitamin B6 metabolism: 1, 1
- Pyridoxine Metabolism: 1, 1
- Glyoxylate and dicarboxylate metabolism: 1, 0
- Phosphate and sulfur: 1, 1
- Cofactor and Prosthetic Group Metabolism: 1, 3

Biomass reaction Biomass reaction: 0.000215957 10-Formyltetrahydrofolate + 0.497466 L-Alanine + 0.000215957 S-Adenosyl-L-methionine + 0.286451 L-Arginine + 0.233442 L-Asparagine + 0.233442 L-Aspartate + 52.4155 ATP + 0.00504062 Calcium + 0.00504062 Chloride + 0.000557809 Coenzyme A + 9.68419e-05 Co2+ + 0.129292 CTP + 0.000686609 Cu2+ + 0.0886878 L-Cysteine + 0.0253397 DATP + 0.0261638 DCTP + 0.0261638 DGTP + 0.0253397 DTTP + 0.000215957 Flavin adenine dinucleotide oxidized + 0.00650293 Fe2+ + 0.00756142 Fe3+ + 0.254849 L-Glutamine + 0.254849 L-Glutamate + 0.59329 Glycine + 0.208303 GTP + 47.0666 H2O + 0.0917461 L-Histidine + 0.281354 L-Isoleucine + 0.189029 Potassium + 0.436303 L-Leucine + 0.332324 L-Lysine + 0.148832 L-Methionine + 0.00840103 Magnesium + 0.000215957 5,10-Methylenetetrahydrofolate + 0.000669178 Mn2+ + 9.68419e-05 Menaquinol 8 + 0.00177318 Nicotinamide adenine dinucleotide + 0.000432883 Nicotinamide adenine dinucleotide phosphate + 0.179414 L-Phenylalanine + 0.214074 L-Proline + 0.000215957 Pyridoxal 5'-phosphate + 0.000215957 Riboflavin + 0.208977 L-Serine + 0.004201 Sulfate + 0.000215957 5,6,7,8-Tetrahydrofolate + 0.000215957 Thiamine diphosphate + 0.245675 L-Threonine + 0.0550478 L-Tryptophan + 0.133541 L-Tyrosine + 0.0968419 Undecaprenyl-diphospho-N-acetylmuramoyl-(N-acetylglucosamine)-L-ala-D-glu-meso-2,6-diaminopimeloyl-D-ala-D-ala + 0.139553 UTP + 0.409798 L-Valine + 0.000330231 Zinc => 52.2462 ADP + 52.2462 H+ + 52.242 Phosphate + 0.749462 Diphosphate